RNA processing > RNA modification > N6-threonylcarbamoylation > mitochondrial tRNA threonylcarbamoyl transferase
Eragrostis curvula, MapMan bin assignment (PLAZA 5.0)

Identifier: 16.5.2.3
Parent bin: RNA processing > RNA modification > N6-threonylcarbamoylation

Genes assigned to this bin (1):
- GCP1
